A KEGG organism pathway
Organism: Streptococcus pyogenes MGAS5005 (serotype M1) (Prokaryotes > Bacteria > Bacilli > Streptococcus)
The steps and any description are KEGG's general ones. This genome's genes are matched to them by orthology.

[Genes]
* dyr (M5005_Spy0689): dihydrofolate reductase [K00287; EC 1.5.1.3]
* glyA (M5005_Spy0867): serine hydroxymethyltransferase [K00600; EC 2.1.2.1]
* thyA (M5005_Spy0688): thymidylate synthase [K00560; EC 2.1.1.45]

The pathway described above: Folate transport and metabolism - Streptococcus pyogenes MGAS5005 (serotype M1)
KEGG pathway spz04981
Class: Organismal Systems > Digestive system
